Glycerophospholipid metabolism in Mycoplasma canis PG 14
Subsystem of EMBL GEMs Mycoplasma canis PG 14, a genome-scale metabolic model of Mycoplasma canis PG 14. It holds 39 reactions and 7 genes.
The model file names no subsystems; reactions are grouped by the subsystem or pathway that their identifiers have in BiGG, VMH, KEGG or MetaCyc, so a group may be only a fragment of its pathway.

1. 2-acyl-glycerophospho-ethanolamine acyltransferase (n-C12:0)
   2-Acyl-sn-glycero-3-phosphoethanolamine (n-C12:0) + ATP + Dodecanoate (n-C12:0) → AMP + Phosphatidylethanolamine (didodecanoyl, n-C12:0) + Diphosphate  (cytosol)

2. 2-acyl-glycerophospho-ethanolamine acyltransferase (n-C14:0)
   2-Acyl-sn-glycero-3-phosphoethanolamine (n-C14:0) + ATP + Tetradecanoate (n-C14:0) → AMP + Phosphatidylethanolamine (ditetradecanoyl, n-C14:0) + Diphosphate  (cytosol)

3. 2-acyl-glycerophospho-ethanolamine acyltransferase (n-C14:1)
   2-Acyl-sn-glycero-3-phosphoethanolamine (n-C14:1) + ATP + Tetradecenoate (n-C14:1) → AMP + Phosphatidylethanolamine (ditetradec-7-enoyl, n-C14:1) + Diphosphate  (cytosol)

4. 2-acyl-glycerophospho-ethanolamine acyltransferase (n-C16:0), EC 2.3.1.40
   2-Acyl-sn-glycero-3-phosphoethanolamine (n-C16:0) + ATP + Hexadecanoate (n-C16:0) → AMP + Phosphatidylethanolamine (dihexadecanoyl, n-C16:0) + Diphosphate  (cytosol)

5. 2-acyl-glycerophospho-ethanolamine acyltransferase (n-C16:1)
   2-Acyl-sn-glycero-3-phosphoethanolamine (n-C16:1) + ATP + Hexadecenoate (n-C16:1) → AMP + Phosphatidylethanolamine (dihexadec-9enoyl, n-C16:1) + Diphosphate  (cytosol)

6. 2-acyl-glycerophospho-ethanolamine acyltransferase (n-C18:0), EC 2.3.1.40
   2-Acyl-sn-glycero-3-phosphoethanolamine (n-C18:0) + ATP + Octadecanoate (n-C18:0) → AMP + Phosphatidylethanolamine (dioctadecanoyl, n-C18:0) + Diphosphate  (cytosol)

7. Diacylglycerol kinase (n-C14:1)
   1,2-Diacyl-sn-glycerol (ditetradec-7-enoyl, n-C14:1) + ATP → ADP + H+ + 1,2-ditetradec-7-enoyl-sn-glycerol 3-phosphate  (cytosol)

8. CDP-diacylglycerol synthetase (n-C14:1), EC 2.7.7.41
   CTP + H+ + 1,2-ditetradec-7-enoyl-sn-glycerol 3-phosphate → CDP-1,2-ditetradec-7-enoylglycerol + Diphosphate  (cytosol)
   Genes: WP_004794174.1

9. Phosphatidylglycerol synthase (n-C14:1)
   CDP-1,2-ditetradec-7-enoylglycerol + Glycerol 3-phosphate → CMP + H+ + Phosphatidylglycerophosphate (ditetradec-7-enoyl, n-C14:1)  (cytosol)
   Genes: WP_004794926.1

10. Phosphatidylglycerol phosphate phosphatase (n-C14:1)
   H2O + Phosphatidylglycerophosphate (ditetradec-7-enoyl, n-C14:1) → Phosphatidylglycerol (ditetradec-7-enoyl, n-C14:1) + Phosphate  (cytosol)

11. Lysophospholipase L2 (2-acylglycerophosphoglycerol, n-C18:1)
   2-Acyl-sn-glycero-3-phosphoglycerol (n-C18:1) + H2O → Glycerophosphoglycerol + H+ + Octadecenoate (n-C18:1)  (cytosol)

12. Glycerophosphodiester phosphodiesterase (Glycerophosphoglycerol), EC 3.1.4.46
   Glycerophosphoglycerol + H2O → Glycerol + Glycerol 3-phosphate + H+  (cytosol)

13. Glycerol-3-phosphate acyltransferase (C18:0), EC 2.3.1.15
   Glycerol 3-phosphate + Octadecanoyl-ACP (n-C18:0ACP) → 1-octadecanoyl-sn-glycerol 3-phosphate + Acyl carrier protein  (cytosol)
   Genes: WP_004794155.1 or WP_004794479.1

14. 1-octadecanoyl-sn-glycerol 3-phosphate O-acyltransferase (n-C18:0), EC 2.3.1.51
   1-octadecanoyl-sn-glycerol 3-phosphate + Octadecanoyl-ACP (n-C18:0ACP) → Acyl carrier protein + 1,2-dioctadecanoyl-sn-glycerol 3-phosphate  (cytosol)
   Genes: WP_004794240.1

15. CDP-diacylglycerol synthetase (n-C18:0), EC 2.7.7.41
   CTP + H+ + 1,2-dioctadecanoyl-sn-glycerol 3-phosphate → CDP-1,2-dioctadecanoylglycerol + Diphosphate  (cytosol)
   Genes: WP_004794174.1 or WP_004794659.1

16. Phosphatidylglycerol synthase (n-C18:0), EC 2.7.8.5
   CDP-1,2-dioctadecanoylglycerol + Glycerol 3-phosphate → CMP + H+ + Phosphatidylglycerophosphate (dioctadecanoyl, n-C18:0)  (cytosol)
   Genes: WP_004794926.1

17. Phosphatidylglycerol phosphate phosphatase (n-C18:0), EC 3.1.3.27
   H2O + Phosphatidylglycerophosphate (dioctadecanoyl, n-C18:0) → Phosphatidylglycerol (dioctadecanoyl, n-C18:0) + Phosphate  (cytosol)

18. Glycerol-3-phosphate acyltransferase (C18:1), EC 2.3.1.15
   Glycerol 3-phosphate + Cis-octadec-11-enoyl-[acyl-carrier protein] (n-C18:1) → 1-octadec-11-enoyl-sn-glycerol 3-phosphate + Acyl carrier protein  (cytosol)
   Genes: WP_004794155.1 or WP_004794479.1

19. 1-octadec-7-enoyl-sn-glycerol 3-phosphate O-acyltransferase (n-C18:1), EC 2.3.1.51
   1-octadec-11-enoyl-sn-glycerol 3-phosphate + Cis-octadec-11-enoyl-[acyl-carrier protein] (n-C18:1) → Acyl carrier protein + 1,2-dioctadec-11-enoyl-sn-glycerol 3-phosphate  (cytosol)
   Genes: WP_004794240.1

20. CDP-diacylglycerol synthetase (n-C18:1), EC 2.7.7.41
   CTP + H+ + 1,2-dioctadec-11-enoyl-sn-glycerol 3-phosphate → CDP-1,2-dioctadec-11-enoylglycerol + Diphosphate  (cytosol)
   Genes: WP_004794174.1 or WP_004794659.1

21. Phosphatidylglycerol synthase (n-C18:1), EC 2.7.8.5
   CDP-1,2-dioctadec-11-enoylglycerol + Glycerol 3-phosphate → CMP + H+ + Phosphatidylglycerophosphate (dioctadec-11-enoyl, n-C18:1)  (cytosol)
   Genes: WP_004794926.1

22. Glycerol-3-phosphate dehydrogenase (NAD), EC 1.1.1.94
   Glycerol 3-phosphate + NAD+ ⇌ Dihydroxyacetone phosphate + H+ + NADH  (cytosol)
   Genes: WP_004794207.1

23. 2-acyl-glycerophospho-ethanolamine acyltransferase (n-C18:1)
   2-Acyl-sn-glycero-3-phosphoethanolamine (n-C18:1) + ATP + Octadecenoate (n-C18:1) → AMP + Phosphatidylethanolamine (dioctadec-11-enoyl, n-C18:1) + Diphosphate  (cytosol)

24. 2-acyl-glycerophospho-glycerol acyltransferase (n-C18:1)
   2-Acyl-sn-glycero-3-phosphoglycerol (n-C18:1) + ATP + Octadecenoate (n-C18:1) → AMP + Phosphatidylglycerol (dioctadec-11-enoyl, n-C18:1) + Diphosphate  (cytosol)

25. Phosphatidylglycerol phosphate phosphatase (periplasm, n-C18:0), EC 3.1.3.27
   H2O + Phosphatidylglycerophosphate (dioctadecanoyl, n-C18:0) → Phosphatidylglycerol (dioctadecanoyl, n-C18:0) + Phosphate  (periplasm)

26. Phospholipase A2 (phosphatidylglycerol, n-C18:0) (periplasm)
   H2O + Phosphatidylglycerol (dioctadecanoyl, n-C18:0) → 1-Acyl-sn-glycero-3-phosphoglycerol (n-C18:0) + H+ + Octadecanoate (n-C18:0)  (periplasm)

27. Lysophospholipase L1 (2-acylglycerophosphoglycerol, n-C18:0) (periplasm)
   1-Acyl-sn-glycero-3-phosphoglycerol (n-C18:0) + H2O → Glycerophosphoglycerol + H+ + Octadecanoate (n-C18:0)  (periplasm)

28. Phosphatidylglycerol phosphate phosphatase (periplasm, n-C18:1), EC 3.1.3.27
   H2O + Phosphatidylglycerophosphate (dioctadec-11-enoyl, n-C18:1) → Phosphatidylglycerol (dioctadec-11-enoyl, n-C18:1) + Phosphate  (periplasm)

29. Phospholipase A1 (phosphatidylglycerol, n-C18:1) (periplasm)
   H2O + Phosphatidylglycerol (dioctadec-11-enoyl, n-C18:1) → 2-Acyl-sn-glycero-3-phosphoglycerol (n-C18:1) + H+ + Octadecenoate (n-C18:1)  (periplasm)

30. Phospholipase A1 (phosphatidylethanolamine, n-C12:0) (periplasm)
   H2O + Phosphatidylethanolamine (didodecanoyl, n-C12:0) → 2-Acyl-sn-glycero-3-phosphoethanolamine (n-C12:0) + Dodecanoate (n-C12:0) + H+  (periplasm)

31. Phospholipase A1 (phosphatidylethanolamine, n-C14:0) (periplasm)
   H2O + Phosphatidylethanolamine (ditetradecanoyl, n-C14:0) → 2-Acyl-sn-glycero-3-phosphoethanolamine (n-C14:0) + H+ + Tetradecanoate (n-C14:0)  (periplasm)

32. Phospholipase A1 (phosphatidylethanolamine, n-C14:1) (periplasm)
   H2O + Phosphatidylethanolamine (ditetradec-7-enoyl, n-C14:1) → 2-Acyl-sn-glycero-3-phosphoethanolamine (n-C14:1) + H+ + Tetradecenoate (n-C14:1)  (periplasm)

33. Phospholipase A1 (phosphatidylethanolamine, n-C16:0) (periplasm), EC 3.1.1.32
   H2O + Phosphatidylethanolamine (dihexadecanoyl, n-C16:0) → 2-Acyl-sn-glycero-3-phosphoethanolamine (n-C16:0) + H+ + Hexadecanoate (n-C16:0)  (periplasm)

34. Phospholipase A1 (phosphatidylethanolamine, n-C16:1) (periplasm)
   H2O + Phosphatidylethanolamine (dihexadec-9enoyl, n-C16:1) → 2-Acyl-sn-glycero-3-phosphoethanolamine (n-C16:1) + H+ + Hexadecenoate (n-C16:1)  (periplasm)

35. Phospholipase A1 (phosphatidylethanolamine, n-C18:0) (periplasm), EC 3.1.1.32
   H2O + Phosphatidylethanolamine (dioctadecanoyl, n-C18:0) → 2-Acyl-sn-glycero-3-phosphoethanolamine (n-C18:0) + H+ + Octadecanoate (n-C18:0)  (periplasm)

36. Phospholipase A1 (phosphatidylethanolamine, n-C18:1) (periplasm)
   H2O + Phosphatidylethanolamine (dioctadec-11-enoyl, n-C18:1) → 2-Acyl-sn-glycero-3-phosphoethanolamine (n-C18:1) + H+ + Octadecenoate (n-C18:1)  (periplasm)

37. Cardiolipin hydrolase (periplasm, n-C14:1)
   Cardiolipin (tetratetradec-7-enoyl, n-C14:1) + H2O → H+ + 1,2-ditetradec-7-enoyl-sn-glycerol 3-phosphate + Phosphatidylglycerol (ditetradec-7-enoyl, n-C14:1)  (periplasm)

38. Phosphatidate phosphatase (periplasmic, n-C14:1)
   H2O + 1,2-ditetradec-7-enoyl-sn-glycerol 3-phosphate → 1,2-Diacyl-sn-glycerol (ditetradec-7-enoyl, n-C14:1) + Phosphate  (periplasm)

39. Cardiolipin synthase (periplasmic, n-C14:1)
   2 Phosphatidylglycerol (ditetradec-7-enoyl, n-C14:1) ⇌ Cardiolipin (tetratetradec-7-enoyl, n-C14:1) + Glycerol  (periplasm)